L-proline biosynthesis in Novosphingobium nitrogenifigens DSM 19370

Class: Amino-acid biosynthesis. Proteins placed by automatic annotation (unreviewed entries).

Sub-pathway: L-glutamate 5-semialdehyde from L-glutamate
Step 1 of 2: glutamate 5-kinase (EC 2.7.2.11). Genes: proB (Y88_3676, F1ZDP9)
  L-glutamate + ATP = L-glutamyl 5-phosphate + ADP [RHEA:14877]
Step 2 of 2: glutamate-5-semialdehyde dehydrogenase (EC 1.2.1.41). Genes: proA (Y88_2111, F1Z5X7)
  L-glutamate 5-semialdehyde + phosphate + NADP(+) = L-glutamyl 5-phosphate + NADPH + H(+) [RHEA:19541]

Sub-pathway: L-proline from L-glutamate 5-semialdehyde
Step 1 of 1: pyrroline-5-carboxylate reductase (EC 1.5.1.2). Genes: proC (Y88_3671, F1ZDQ4)
  L-proline + NADP(+) = (S)-1-pyrroline-5-carboxylate + NADPH + 2 H(+) [RHEA:14109]
  L-proline + NAD(+) = (S)-1-pyrroline-5-carboxylate + NADH + 2 H(+) [RHEA:14105]
